Protein lipoylation via endogenous pathway in Micromonospora inyonensis

Class: Protein modification. Proteins placed by automatic annotation (unreviewed entries).

Sub-pathway: protein N(6)-(lipoyl)lysine from octanoyl-[acyl-carrier-protein]
Step 1 of 2: lipoyl(octanoyl) transferase (EC 2.3.1.181). Genes: lipB (GA0074694_3545, A0A1C6S0W0)
  octanoyl-[ACP] + L-lysyl-[protein] = N(6)-octanoyl-L-lysyl-[protein] + holo-[ACP] + H(+) [RHEA:17665]
Step 2 of 2: lipoyl synthase (EC 2.8.1.8). Genes: lipA (GA0074694_3543, A0A1C6S0S4)
  [[Fe-S] cluster scaffold protein carrying a second [4Fe-4S](2+) cluster] + N(6)-octanoyl-L-lysyl-[protein] + 2 oxidized [2Fe-2S]-[ferredoxin] + 2 S-adenosyl-L-methionine + 4 H(+) = [[Fe-S] cluster scaffold protein] + N(6)-[(R)-dihydrolipoyl]-L-lysyl-[protein] + 4 Fe(3+) + 2 hydrogen sulfide + 2 5'-deoxyadenosine + 2 L-methionine + 2 reduced [2Fe-2S]-[ferredoxin] [RHEA:16585]
